One subsystem of EMBL GEMs Bacillus chagannorensis DSM 18086, a genome-scale metabolic model of Bacillus chagannorensis DSM 18086: 3 reactions and 3 genes.
The model file names no subsystems; reactions are grouped by the subsystem or pathway that their identifiers have in BiGG, VMH, KEGG or MetaCyc, so a group may be only a fragment of its pathway.

1. Deoxyadenosine kinase, EC 2.7.1.76
   ATP + Deoxyadenosine -> ADP + DAMP + H+  (cytosol)
   Genes: WP_026696476.1

2. Deoxyguanosine kinase, EC 2.7.1.113, 2.7.1.145, 2.7.1.74
   ATP + Deoxyguanosine -> ADP + DGMP + H+  (cytosol)
   Genes: WP_026696475.1

3. Nucleoside diphosphate kinase  ATPIDP, EC 2.7.4.6
   ATP + IDP -> ADP + ITP  (cytosol)
   Genes: WP_026696537.1

Subsystem: Purine metabolism